Folate Metabolism in Haloplasma contractile SSD 17B
Subsystem of EMBL GEMs Haloplasma contractile SSD 17B, a genome-scale metabolic model of Haloplasma contractile SSD 17B. It holds 8 reactions and 5 genes.
The model file names no subsystems; reactions are grouped by the subsystem or pathway that their identifiers have in BiGG, VMH, KEGG or MetaCyc, so a group may be only a fragment of its pathway.

reaction | equation | compartment | EC | gene rule | PMID
FTCD: Formimidoyltransferase cyclodeaminase reversible | 2 H+ + 5forthf c => 5,10-Methenyltetrahydrofolate + Ammonium | cytosol | 4.3.1.4 | - | -
MTHFC: Methenyltetrahydrofolate cyclohydrolase | H2O + 5,10-Methenyltetrahydrofolate <=> 10-Formyltetrahydrofolate + H+ | cytosol | 3.5.4.9 | WP_008824847.1 or WP_008824849.1 or WP_008825938.1 | -
MTHFD: Methylenetetrahydrofolate dehydrogenase (NADP) | 5,10-Methylenetetrahydrofolate + NADP+ <=> 5,10-Methenyltetrahydrofolate + NADPH | cytosol | 1.5.1.5 | WP_008824847.1 | -
GCALDD: Glycolaldehyde dehydrogenase | Glycolaldehyde + H2O + NAD+ => Glycolate + 2 H+ + NADH | cytosol | 1.2.1.21 | - | -
GLUFORT: Formimidoyltransferase cyclodeaminase | L-Glutamate + 5forthf c <=> H+ + 5,6,7,8-Tetrahydrofolate + N-Formimidoyl-L-glutamate | cytosol | 4.3.1.4 | WP_008825936.1 | -
FTHFLi: Formate-tetrahydrofolate ligase | ATP + Formate + 5,6,7,8-Tetrahydrofolate => 10-Formyltetrahydrofolate + ADP + Phosphate | cytosol | 6.3.4.3 | WP_008824849.1 | -
DHFOR2: Dihydrofolate reductase | 7,8-Dihydrofolate + NADP+ <=> NADPH + Folate | cytosol | - | WP_008826323.1 | -
FOLR2: Folate reductase | NADPH + Folate => 7,8-Dihydrofolate + NADP+ | cytosol | 1.5.1.3 | WP_008826323.1 | -